# Phenylalanine, tyrosine and tryptophan biosynthesis - Aurantivibrio infirmus 4NH20-0068
KEGG pathway aif00400
Organism: Aurantivibrio infirmus 4NH20-0068
Derived from the reference map by orthology, which does not show that the pathway is active here.
Only part of this genome's gene assignments is listed here.
Class: Metabolism > Amino acid metabolism

Reactions:
- 2-Dehydro-3-deoxy-D-arabino-heptonate 7-phosphate => 3-Dehydroquinate. 2-Dehydro-3-deoxy-D-arabino-heptonate 7-phosphate <=> 3-Dehydroquinate + Orthophosphate (R03083, EC 4.2.3.4). Catalysed by 3-dehydroquinate synthase: aroB (NBRC116181_02370).
